A KEGG organism pathway
Organism: Paracoccus stylophorae (Prokaryotes > Bacteria > Alphaproteobacteria > Paracoccus)
Genes are placed on KEGG's reference pathway by orthology. The organism may not use every step.

[Interactions and regulation (reference wiring, genes placed by orthology)]
* JHW45_00600 [ompU] activates beta-Lactam antibiotics.
* beta-Lactam antibiotics inhibits JHW45_09890 [mrcA], mrdA, JHW45_04745 [ftsI] and the complex of JHW45_10115 [acrB] + JHW45_10120 [acrA] + JHW45_12840 [tolC].
* beta-Lactam antibiotics indirectly activates oppB group (oppB, JHW45_07600 [oppA], JHW45_07590 [oppC], JHW45_07585 [oppD], JHW45_07580 [oppF]).
* oppB group indirectly activates JHW45_13735 [nagZ].

[Genes]
* JHW45_00600: porin [K08720]
* JHW45_13735: glycoside hydrolase family 3 protein [K01207; EC 3.2.1.52]
* JHW45_07600: peptide ABC transporter substrate-binding protein [K15580]
* oppB (JHW45_07595): oligopeptide ABC transporter permease OppB [K15581]
* JHW45_07590: ABC transporter permease subunit [K15582]
* JHW45_07585: ATP-binding cassette domain-containing protein [K15583]
* JHW45_07580: ATP-binding cassette domain-containing protein [K10823]
* JHW45_10120: efflux RND transporter periplasmic adaptor subunit [K03585]
* JHW45_10115: efflux RND transporter permease subunit [K18138]
* JHW45_12840: TolC family outer membrane protein [K12340]
* JHW45_09890: penicillin-binding protein 1A [K05366; EC 2.4.99.28, 3.4.16.4]
* mrdA (JHW45_13595): penicillin-binding protein 2 [K05515; EC 3.4.16.4]
* JHW45_04745: penicillin-binding protein 2 [K03587; EC 3.4.16.4]

The pathway described above: beta-Lactam resistance - Paracoccus stylophorae
KEGG pathway pstl01501
Class: Human Diseases > Drug resistance: antimicrobial
